UMP biosynthesis via salvage pathway in Gossypium laxum

Class: Pyrimidine metabolism. Proteins placed by automatic annotation (unreviewed entries).

Sub-pathway: UMP from uridine
Step 1 of 1: uridine/cytidine kinase (EC 2.7.1.48). Genes: Golax_017895 (A0A7J8Z1L7)
  uridine + ATP = UMP + ADP + H(+) [RHEA:16825]
  cytidine + ATP = CMP + ADP + H(+) [RHEA:24674]
Step 1 of 1: uridine/cytidine kinase (EC 2.7.1.48). Genes: Golax_021257 (A0A7J9AKF6)
  cytidine + ATP = CMP + ADP + H(+) [RHEA:24674]
  uridine + ATP = UMP + ADP + H(+) [RHEA:16825]

Not placed at a step:
Other members. Genes: Golax_001020 (A0A7J9AVE8)
